Organism: Homo sapiens

Components:
1. CALR3 (Calreticulin-3, UniProt Q96L12)
2. TEX15 (Testis-expressed protein 15, UniProt Q9BXT5)

hu.MAP: huMAP3_00086.1
Evidence: machine learning method evidence used in automatic assertion (ECO:0008004)

Complex: Predicted complex CALR3-TEX15
Complex Portal accession: CPX-13023